Serine biosynthesis in Cohaesibacter ES.047

Genome GCF_900215505.1 (Alphaproteobacteria); 4 of 4 orthologous groups present.

- SerA, Phosphoglycerate dehydrogenase (COG0111; EC 1.1.1.95): CPH65_RS02305 (WP_096171952.1, 324 aa), CPH65_RS05950 (WP_096172595.1, 529 aa), CPH65_RS10350 (WP_096173402.1, 160 aa), CPH65_RS10355 (WP_096173403.1, 150 aa), CPH65_RS13070 (WP_157747676.1, 344 aa), CPH65_RS14765 (WP_096174451.1, 321 aa), CPH65_RS14850 (WP_096174488.1, 317 aa)
  (2R)-3-phosphoglycerate + NAD(+) = 3-phosphooxypyruvate + NADH + H(+)
- SerC, Phosphoserine aminotransferase (COG1932; EC 2.6.1.52): CPH65_RS05945 (WP_096172594.1, 387 aa)
  (1) O-phospho-L-serine + 2-oxoglutarate = 3-phosphooxypyruvate + L-glutamate. (2) 4-(phosphooxy)-L-threonine + 2-oxoglutarate = (R)-3-hydroxy-2-oxo-4-phosphooxybutanoate + L-glutamate
- SerB, Phosphoserine phosphatase (COG0560; EC 3.1.3.3): CPH65_RS14445 (WP_096174322.1, 491 aa), CPH65_RS23145 (WP_096176055.1, 297 aa)
  (1) O-phospho-L-serine + H2O = L-serine + phosphate. (2) O-phospho-D-serine + H2O = D-serine + phosphate
- GlyA, Glycine/serine hydroxymethyltransferase (COG0112; EC 2.1.2.1): CPH65_RS16740 (WP_096174923.1, 436 aa)
  (6R)-5,10-methylene-5,6,7,8-tetrahydrofolate + glycine + H2O = (6S)-5,6,7,8-tetrahydrofolate + L-serine
